Target: RPLP1
Organism: Homo sapiens
Evidence: text mining, prediction, high-throughput screens or automatic expansion of pathway diagrams; not curated as such by hand
Identifier: P05386
Protein name: Large ribosomal subunit protein P1

Text-mined or predicted regulation:
1. CSNK2A2 (Casein kinase II subunit alpha') acts on RPLP1 [NetworKIN; PMID 17570479]
2. Transcription factors without a cited paper, each regulates transcription of RPLP1: E2F4, ETS1, FOS, STAT1 [PAZAR, DoRothEA confidence D]; GTF2B, GTF2F1, TAF1, TBP [ENCODE-proximal]; TGIF2 [ReMap, DoRothEA confidence D]; VDR [ARACNe-GTEx, PAZAR, DoRothEA confidence D]
3. Phosphorylation at Ser101 by CSNK2A2 [KEA; PMID 17570479]
4. Phosphorylation at Ser104 by CSNK2A2 [KEA; PMID 17570479]